Pathway: Cornified envelope formation - Alistipes finegoldii
KEGG pathway afd04382
Organism: Alistipes finegoldii (Prokaryotes > Bacteria > Bacteroidota > Alistipes)
Derived from the reference map by orthology, which does not show that the pathway is active here.
Class: Organismal Systems > Development and regeneration

## Genes
  Alfi_1645: aminopeptidase C [K01372; EC 3.4.22.40]
  Alfi_1550: histidine ammonia-lyase [K01745; EC 4.3.1.3]
  Alfi_3021: histidine ammonia-lyase [K01745; EC 4.3.1.3]
